Cytoskeleton organisation > microfilament network > myosin microfilament-based motor protein activities > myosin adaptor protein (MadB)
Oryza brachyantha, MapMan bin assignment (PLAZA 5.0)

Identifier: 20.2.4.5
Parent bin: Cytoskeleton organisation > microfilament network > myosin microfilament-based motor protein activities

Genes assigned to this bin (4):
LOC102721017 OB08G18570 OB0078G10010 LOC102721580
